A KEGG organism pathway
Organism: Myxococcus landrumensis (Prokaryotes > Bacteria > Myxococcota > Myxococcus)
Derived from the reference map by orthology, which does not show that the pathway is active here.
Only part of this genome's gene assignments is listed here.

## Reactions
D-Glucose 1-phosphate => UDP-glucose. UTP + D-Glucose 1-phosphate <=> Diphosphate + UDP-glucose (R00289, EC 2.7.7.9). Catalysed by UTP--glucose-1-phosphate uridylyltransferase: galU (JY572_19145).

This pathway is Pentose and glucuronate interconversions - Myxococcus landrumensis.
KEGG pathway mlan00040
Class: Metabolism > Carbohydrate metabolism
